A KEGG organism pathway
Organism: Rubinisphaera brasiliensis (Prokaryotes > Bacteria > Planctomycetota > Rubinisphaera)
Projected from a reference pathway through KEGG orthologs, so not all of it need apply to this organism.

Reactions:
- Dolichyl phosphate D-mannose + [Protein]-L-serine => (Man)1 (Ser/Thr)1. Dolichyl phosphate D-mannose + [Protein]-L-serine <=> Dolichyl phosphate + G13027 (R07620, EC 2.4.1.109). Catalysed by dolichyl-phosphate-mannose-protein mannosyltransferase: Plabr_1539.

Name of this pathway: Mannose type O-glycan biosynthesis - Rubinisphaera brasiliensis
KEGG pathway pbs00515
Class: Metabolism > Glycan biosynthesis and metabolism
